Lipid IV(A) biosynthesis in Algoriphagus ornithinivorans

Class: Glycolipid biosynthesis. Proteins placed by automatic annotation (unreviewed entries).

Sub-pathway: lipid IV(A) from (3R)-3-hydroxytetradecanoyl-[acyl-carrier-protein] and UDP-N-acetyl-alpha-D-glucosamine
Step 2 of 6: UDP-3-O-acyl-N-acetylglucosamine deacetylase (EC 3.5.1.108); 3-hydroxyacyl-[acyl-carrier-protein] dehydratase (EC 4.2.1.59). Genes: fabZ (SAMN04488519_107255, A0A1I5HTL6)
  a UDP-3-O-[(3R)-3-hydroxyacyl]-N-acetyl-alpha-D-glucosamine + H2O = a UDP-3-O-[(3R)-3-hydroxyacyl]-alpha-D-glucosamine + acetate [RHEA:67816]
  a (3R)-hydroxyacyl-[ACP] = a (2E)-enoyl-[ACP] + H2O [RHEA:13097]
Step 6 of 6: tetraacyldisaccharide 4'-kinase (EC 2.7.1.130). Genes: lpxK (SAMN04488519_111102, A0A1I5J6H5)
  a lipid A disaccharide + ATP = a lipid IVA + ADP + H(+) [RHEA:67840]
